MapMan bin: Nucleotide metabolism > deoxynucleotides > catabolism
Species: Coffea canephora
Database: MapMan bin assignment (PLAZA 5.0)
Identifier: 6.3.3
Parent bin: Nucleotide metabolism > deoxynucleotides
Child terms with annotated genes: Nucleotide metabolism > deoxynucleotides > catabolism > dCMP deaminase (2); Nucleotide metabolism > deoxynucleotides > catabolism > deoxyuridine triphosphatase (DUT) (3); Nucleotide metabolism > deoxynucleotides > catabolism > deoxyguanidine triphosphatase (VEN4) (2)

Nucleotide metabolism > deoxynucleotides > catabolism > dCMP deaminase (2):
Cc09_g03990, Cc09_g04000

Nucleotide metabolism > deoxynucleotides > catabolism > deoxyuridine triphosphatase (DUT) (3):
Cc10_g02990, Cc10_g03000, Cc00_g32610

Nucleotide metabolism > deoxynucleotides > catabolism > deoxyguanidine triphosphatase (VEN4) (2):
- Cc07_g02310
- Cc11_g14640
